# Mineral absorption - Sorex fumeus (smoky shrew)
KEGG pathway sfum04978
Organism: Sorex fumeus (smoky shrew) (Eukaryotes > Animals > Mammals > Eulipotyphla)
The steps and any description are KEGG's general ones. This genome's genes are matched to them by orthology.
Class: Organismal Systems > Digestive system

## Interactions and regulation (reference wiring, genes placed by orthology)
- Calcitriol binds VDR.
- VDR induces expression of TRPV6, S100G, ATP2B3 group (ATP2B3, ATP2B1, ATP2B4, ATP2B2) and SLC8A1/SLC8A3/SLC8A2.
- Calcium cation binds S100G.
- S100G dissociates from Calcium cation.
- SLC40A1 binds HEPHL1/HEPH.
- Fe3+ binds 130030153 [TF]/130030647 [TF].
- Copper binds ATOX1.

## Genes
- HMOX1 (130044871): (RefSeq) heme oxygenase 1 [K00510; EC 1.14.14.18]
- 130038363: ferritin heavy chain-like [K00522; EC 1.16.3.1]
- 130039242: ferritin heavy chain-like [K00522; EC 1.16.3.1]
- 130039243: ferritin heavy chain-like [K00522; EC 1.16.3.1]
- 130039245: ferritin heavy chain-like [K00522; EC 1.16.3.1]
- 130039247: ferritin heavy chain-like [K00522; EC 1.16.3.1]
- 130039248: ferritin heavy chain-like [K00522; EC 1.16.3.1]
- 130039274: ferritin heavy chain-like [K00522; EC 1.16.3.1]
- 130039281: ferritin heavy chain-like [K00522; EC 1.16.3.1]
- FTH1 (130039857): (RefSeq) ferritin heavy chain [K00522; EC 1.16.3.1]
- FXYD2 (130016834): sodium/potassium-transporting ATPase subunit gamma (FXYD domain-containing ion transport regulator 2) [K01538]
- 130018936: sodium\/potassium-transporting ATPase subunit alpha-2 [K01539; EC 7.2.2.13]
- ATP1A3 (130044157): (RefSeq) sodium\/potassium-transporting ATPase subunit alpha-3 [K01539; EC 7.2.2.13]
- 130045044: sodium\/potassium-transporting ATPase subunit alpha-2 [K01539; EC 7.2.2.13]
- 130045045: sodium\/potassium-transporting ATPase subunit alpha-2-like [K01539; EC 7.2.2.13]
- ATP1A1 (130046143): (RefSeq) sodium\/potassium-transporting ATPase subunit alpha-1 [K01539; EC 7.2.2.13]
- ATP1B1 (130017801): sodium/potassium-transporting ATPase subunit beta [K01540]
- ATP1B2 (130024226): sodium/potassium-transporting ATPase subunit beta [K01540]
- ATP1B3 (130030032): sodium/potassium-transporting ATPase subunit beta [K01540]
- ATP1B4 (130034229): sodium/potassium-transporting ATPase subunit beta [K01540]
- TRPV6 (130032464): transient receptor potential cation channel subfamily V member 6 [K04975]
- TRPM6 (130027977): (RefSeq) transient receptor potential cation channel subfamily M member 6 [K04981; EC 2.7.11.1]
- TRPM7 (130043059): (RefSeq) transient receptor potential cation channel subfamily M member 7 isoform X1 [K04982; EC 2.7.11.1]
- CLCN2 (130030174): chloride channel 2 [K05011]
- SLC6A19 (130043018): solute carrier family 6 (neurotransmitter transporter) member 19 [K05334]
- SLC8A1 (130038730): solute carrier family 8 (sodium/calcium exchanger) [K05849]
- SLC8A3 (130041575): solute carrier family 8 (sodium/calcium exchanger) [K05849]
- SLC8A2 (130043845): solute carrier family 8 (sodium/calcium exchanger) [K05849]
- ATP2B3 (130017910): (RefSeq) plasma membrane calcium-transporting ATPase 3 isoform X1 [K05850; EC 7.2.2.10]
- ATP2B1 (130027297): (RefSeq) plasma membrane calcium-transporting ATPase 1 isoform X1 [K05850; EC 7.2.2.10]
- ATP2B4 (130028196): (RefSeq) plasma membrane calcium-transporting ATPase 4 isoform X1 [K05850; EC 7.2.2.10]
- ATP2B2 (130037792): (RefSeq) plasma membrane calcium-transporting ATPase 2 isoform X1 [K05850; EC 7.2.2.10]
- ATOX1 (130021540): copper chaperone [K07213]
- 130019691: plasma membrane ascorbate-dependent reductase CYBRD1 [K08370; EC 7.2.1.3]
- VDR (130027100): vitamin D3 receptor [K08539]
- SLC9A3 (130042998): solute carrier family 9 (sodium/hydrogen exchanger), member 3 [K12040]
- 130034159: ferritin light chain-like [K13625]
- SLC5A1 (130025771): solute carrier family 5 (sodium/glucose cotransporter), member 1 [K14158]
- SLC46A1 (130035274): MFS transporter, PCFT/HCP family, solute carrier family 46 (folate transporter), member 1 [K14613]
- SLC40A1 (130021106): solute carrier family 40 (iron-regulated transporter), member 1 [K14685]
- 130022151: high affinity copper uptake protein 1-like [K14686]
- 130022181: high affinity copper uptake protein 1-like [K14686]
- 130022258: high affinity copper uptake protein 1-like [K14686]
- 130022280: high affinity copper uptake protein 1-like [K14686]
- 130022376: high affinity copper uptake protein 1-like [K14686]
- 130028014: high affinity copper uptake protein 1-like [K14686]
- 130041201: high affinity copper uptake protein 1-like [K14686]
- 130041212: high affinity copper uptake protein 1-like [K14686]
- 130041216: high affinity copper uptake protein 1-like [K14686]
- 130041222: high affinity copper uptake protein 1-like [K14686]
- SLC30A1 (130020132): solute carrier family 30 (zinc transporter), member 1 [K14688]
- SLC26A9 (130028383): solute carrier family 26 (sulfate anion transporter), member 9 [K14706]
- SLC39A4 (130033622): solute carrier family 39 (zinc transporter), member 4 [K14710]
- S100G (130039394): protein S100-G [K14734]
- HEPHL1 (130024461): (RefSeq) ferroxidase HEPHL1 [K14735; EC 1.16.3.1]
- HEPH (130038121): (RefSeq) hephaestin [K14735; EC 1.16.3.1]
- 130030153: serotransferrin-like [K14736]
- 130030647: inhibitor of carbonic anhydrase-like [K14736]
- STEAP1 (130027709): (RefSeq) metalloreductase STEAP1 [K14737; EC 1.16.1.-]
- STEAP2 (130027677): (RefSeq) metalloreductase STEAP2 [K14738; EC 1.16.1.-]
- ATP7A (130032564): (RefSeq) copper-transporting ATPase 1 [K17686; EC 7.2.2.8]
- ATP7B (130034611): (RefSeq) copper-transporting ATPase 2 [K17686; EC 7.2.2.8]
- SLC11A2 (130029343): natural resistance-associated macrophage protein 2 [K21398]
- HMOX2 (130043020): (RefSeq) heme oxygenase 2 [K21418; EC 1.14.14.18]
